Sulfur metabolism in Corynebacterium deserti GIMN1 010
Subsystem of EMBL GEMs Corynebacterium deserti GIMN1 010, a genome-scale metabolic model of Corynebacterium deserti GIMN1 010. It holds 4 reactions and 4 genes.
The model file names no subsystems; reactions are grouped by the subsystem or pathway that their identifiers have in BiGG, VMH, KEGG or MetaCyc, so a group may be only a fragment of its pathway.

1. FMNH2 dependent monooxygenase
   Reduced FMN + O2 + Taurine -> Aminoacetaldehyde + FMN + H+ + H2O + Sulfite  (cytosol)
   Genes: WP_053544666.1

2. Aminoacetaldehyde oxidation
   Aminoacetaldehyde + H2O + Nicotinamide adenine dinucleotide -> Glycine + 2 H+ + Nicotinamide adenine dinucleotide - reduced  (cytosol)
   Genes: WP_053545747.1

3. MSHAMID
   H2O + Bimane conjugated mycothiol (mtb) -> 1D-myo-inositol 2-deoxy-D-glucopyranoside + Acetyl-cystine-bimane  (cytosol)
   Genes: WP_053546099.1

4. Mycothiol synthase
   Acetyl-CoA + Cys-1D-myo-inositol 2-deoxy-D-glucopyranoside -> Coenzyme A + Mycothiol (reduced)  (cytosol)
   Genes: WP_053545604.1

Genes: WP_053545747.1, WP_053544666.1, WP_053546099.1, WP_053545604.1